MapMan bin: Coenzyme metabolism > iron-sulfur cluster assembly machinery > mitochondrial ISC system > export machinery > sulfhydryl oxidase (ERV1)
Species: Aquilegia oxysepala
Database: MapMan bin assignment (PLAZA 5.0)
Identifier: 7.11.2.3.2
Parent bin: Coenzyme metabolism > iron-sulfur cluster assembly machinery > mitochondrial ISC system > export machinery

Genes assigned to this bin (1):
- Aqoxy6G02716
